Regulon: Gorai.009G128000 targets (part 1 of 5)
Species: Gossypium raimondii
Database: PlantRegMap
Method: promoter scan with the factor's binding motif, no further support

Genes with the motif in their promoter (7480):
Gorai.010G255300 Gorai.007G266700 Gorai.005G003300 Gorai.010G174800 Gorai.002G201900 Gorai.001G051400 Gorai.009G132600 Gorai.002G018300 Gorai.007G137900 Gorai.001G042700 Gorai.007G351200 Gorai.006G008500 Gorai.009G347900 Gorai.002G220300 Gorai.006G084800 Gorai.009G105000 Gorai.002G190900 Gorai.008G115400 Gorai.002G111100 Gorai.011G245400 Gorai.003G042000 Gorai.005G130400 Gorai.011G006200 Gorai.011G296000 Gorai.003G083200
Gorai.006G219800 Gorai.002G038200 Gorai.001G090200 Gorai.011G269400 Gorai.013G138900 Gorai.004G062300 Gorai.003G070300 Gorai.009G083300 Gorai.002G139100 Gorai.005G065200 Gorai.005G049900 Gorai.010G241800 Gorai.002G102100 Gorai.003G116300 Gorai.009G366900 Gorai.004G255600 Gorai.011G261200 Gorai.011G256900 Gorai.001G037200 Gorai.002G027300 Gorai.012G060400 Gorai.013G247700 Gorai.011G051200 Gorai.005G203300 Gorai.010G000700
Gorai.001G039000 Gorai.011G255900 Gorai.008G031500 Gorai.013G185500 Gorai.001G075700 Gorai.007G191500 Gorai.004G005900 Gorai.003G038500 Gorai.005G130500 Gorai.006G012700 Gorai.013G094500 Gorai.005G079200 Gorai.007G226700 Gorai.004G190600 Gorai.001G271500 Gorai.005G083200 Gorai.005G076800 Gorai.003G039700 Gorai.012G037200 Gorai.005G086900 Gorai.009G388000 Gorai.009G166400 Gorai.013G040800 Gorai.009G413900 Gorai.004G285600
Gorai.009G175500 Gorai.004G150900 Gorai.001G155400 Gorai.003G138800 Gorai.013G058500 Gorai.009G031100 Gorai.010G188400 Gorai.003G088200 Gorai.008G152100 Gorai.010G077500 Gorai.010G190700 Gorai.008G223500 Gorai.007G358900 Gorai.007G336000 Gorai.009G412800 Gorai.005G193700 Gorai.003G014300 Gorai.004G099100 Gorai.001G088400 Gorai.009G328000 Gorai.007G352200 Gorai.010G194100 Gorai.007G235300 Gorai.002G257300 Gorai.009G407900
Gorai.007G283700 Gorai.008G096600 Gorai.003G043600 Gorai.005G036000 Gorai.011G055900 Gorai.004G036900 Gorai.005G092600 Gorai.002G213000 Gorai.013G219300 Gorai.007G079900 Gorai.011G269800 Gorai.007G087900 Gorai.013G138300 Gorai.005G166800 Gorai.007G099500 Gorai.003G020700 Gorai.008G025400 Gorai.009G021400 Gorai.002G055300 Gorai.011G056700 Gorai.002G052500 Gorai.009G166900 Gorai.002G045300 Gorai.007G355900 Gorai.008G014100
Gorai.002G227200 Gorai.009G127600 Gorai.009G289600 Gorai.013G251300 Gorai.008G114800 Gorai.007G046600 Gorai.003G135300 Gorai.008G191500 Gorai.004G257500 Gorai.007G163900 Gorai.013G195900 Gorai.009G146800 Gorai.006G095400 Gorai.009G282300 Gorai.001G000500 Gorai.006G116900 Gorai.007G227400 Gorai.007G030700 Gorai.006G225200 Gorai.007G211100 Gorai.005G063500 Gorai.001G225700 Gorai.012G078000 Gorai.004G194100 Gorai.009G086900
Gorai.008G108500 Gorai.006G178800 Gorai.002G120000 Gorai.008G026800 Gorai.005G091600 Gorai.007G336100 Gorai.008G261700 Gorai.013G265700 Gorai.005G099700 Gorai.012G039700 Gorai.008G273700 Gorai.007G248300 Gorai.004G218000 Gorai.006G121600 Gorai.010G140300 Gorai.010G103700 Gorai.004G195100 Gorai.006G019300 Gorai.005G109800 Gorai.009G245200 Gorai.009G302300 Gorai.002G167700 Gorai.003G047100 Gorai.002G079100 Gorai.004G225200
Gorai.006G045500 Gorai.003G166300 Gorai.007G036200 Gorai.003G118900 Gorai.005G236700 Gorai.004G062500 Gorai.009G160000 Gorai.009G430400 Gorai.012G005600 Gorai.008G126500 Gorai.013G153300 Gorai.009G166100 Gorai.004G187700 Gorai.008G045100 Gorai.005G189100 Gorai.002G227300 Gorai.003G049300 Gorai.008G167400 Gorai.009G448400 Gorai.002G068200 Gorai.002G185700 Gorai.001G274000 Gorai.011G295100 Gorai.005G220700 Gorai.006G243200
Gorai.003G144700 Gorai.009G023600 Gorai.009G091100 Gorai.005G235700 Gorai.002G222200 Gorai.007G012700 Gorai.006G274400 Gorai.009G230500 Gorai.004G158500 Gorai.002G237500 Gorai.008G252000 Gorai.005G181900 Gorai.006G030000 Gorai.004G045300 Gorai.001G242600 Gorai.011G224800 Gorai.011G118000 Gorai.002G117200 Gorai.001G037800 Gorai.002G076500 Gorai.008G298700 Gorai.012G095200 Gorai.004G210500 Gorai.010G004900 Gorai.009G013000
Gorai.005G174000 Gorai.010G123400 Gorai.007G081900 Gorai.011G249200 Gorai.001G091900 Gorai.013G220400 Gorai.013G009300 Gorai.009G446000 Gorai.004G175800 Gorai.008G036500 Gorai.002G155800 Gorai.009G445400 Gorai.011G188100 Gorai.008G132900 Gorai.004G078100 Gorai.008G253300 Gorai.002G068300 Gorai.007G296100 Gorai.011G079400 Gorai.013G067200 Gorai.004G073100 Gorai.006G182600 Gorai.010G042300 Gorai.012G014700 Gorai.013G232200
Gorai.010G142200 Gorai.009G165400 Gorai.006G000700 Gorai.011G167400 Gorai.009G166800 Gorai.012G140500 Gorai.010G000100 Gorai.013G105500 Gorai.004G073200 Gorai.005G237600 Gorai.007G312700 Gorai.008G142800 Gorai.005G023000 Gorai.005G245800 Gorai.011G162900 Gorai.007G122000 Gorai.004G244900 Gorai.009G097500 Gorai.005G216400 Gorai.001G004900 Gorai.008G218900 Gorai.007G149000 Gorai.008G251800 Gorai.013G116300 Gorai.003G112700
Gorai.005G072500 Gorai.012G115200 Gorai.010G149600 Gorai.001G276700 Gorai.007G061800 Gorai.009G396900 Gorai.007G272900 Gorai.005G159600 Gorai.008G295300 Gorai.013G146900 Gorai.010G152100 Gorai.005G026400 Gorai.006G167000 Gorai.009G153300 Gorai.003G024300 Gorai.012G153600 Gorai.002G239500 Gorai.006G120000 Gorai.003G106500 Gorai.013G111200 Gorai.008G096500 Gorai.005G009700 Gorai.001G118600 Gorai.005G143400 Gorai.004G227200
Gorai.013G038200 Gorai.007G176500 Gorai.005G199800 Gorai.005G183000 Gorai.005G106200 Gorai.003G184900 Gorai.009G281200 Gorai.010G137200 Gorai.007G015000 Gorai.008G070000 Gorai.004G106200 Gorai.007G172700 Gorai.010G046500 Gorai.011G142500 Gorai.008G043000 Gorai.003G011600 Gorai.010G083800 Gorai.008G188300 Gorai.012G045900 Gorai.009G034100 Gorai.005G072000 Gorai.009G117500 Gorai.007G173300 Gorai.004G126700 Gorai.011G209800
Gorai.011G007500 Gorai.013G151300 Gorai.N026800 Gorai.009G210000 Gorai.003G124500 Gorai.005G213500 Gorai.012G126600 Gorai.010G233100 Gorai.003G104500 Gorai.001G130000 Gorai.008G026700 Gorai.008G171400 Gorai.013G119500 Gorai.010G039700 Gorai.012G109700 Gorai.006G113900 Gorai.003G046200 Gorai.013G118900 Gorai.011G119400 Gorai.010G177700 Gorai.007G106000 Gorai.011G186500 Gorai.011G294300 Gorai.004G191900 Gorai.N009200
Gorai.001G112800 Gorai.005G223000 Gorai.007G304700 Gorai.002G012200 Gorai.011G005900 Gorai.009G092600 Gorai.005G029000 Gorai.002G122300 Gorai.005G204300 Gorai.006G045400 Gorai.009G324600 Gorai.008G085300 Gorai.005G053200 Gorai.011G288000 Gorai.007G242600 Gorai.009G307700 Gorai.006G222700 Gorai.007G297700 Gorai.010G040500 Gorai.001G267000 Gorai.010G238400 Gorai.012G043600 Gorai.004G085700 Gorai.011G078500 Gorai.009G061300
Gorai.004G218300 Gorai.007G091800 Gorai.002G060700 Gorai.001G105800 Gorai.002G041800 Gorai.006G265800 Gorai.010G254100 Gorai.010G124800 Gorai.013G029500 Gorai.003G132900 Gorai.008G148700 Gorai.009G025200 Gorai.012G032100 Gorai.006G048100 Gorai.012G052500 Gorai.001G086900 Gorai.003G019800 Gorai.002G173900 Gorai.003G048400 Gorai.009G372800 Gorai.007G371800 Gorai.002G085500 Gorai.010G237600 Gorai.009G218200 Gorai.010G210500
Gorai.006G029700 Gorai.012G126900 Gorai.004G131500 Gorai.010G063700 Gorai.006G236900 Gorai.012G054300 Gorai.001G067700 Gorai.006G172200 Gorai.009G214100 Gorai.009G044400 Gorai.002G105400 Gorai.009G246000 Gorai.012G043900 Gorai.003G162500 Gorai.003G093900 Gorai.007G111800 Gorai.004G235900 Gorai.012G109000 Gorai.012G124500 Gorai.013G186100 Gorai.013G026600 Gorai.006G173800 Gorai.011G030700 Gorai.009G108400 Gorai.006G073700
Gorai.001G171400 Gorai.010G141900 Gorai.011G032100 Gorai.009G351100 Gorai.010G087900 Gorai.001G076300 Gorai.010G017100 Gorai.009G171500 Gorai.010G202600 Gorai.002G262300 Gorai.011G282400 Gorai.008G103500 Gorai.002G095100 Gorai.001G180200 Gorai.004G117700 Gorai.011G077100 Gorai.012G077100 Gorai.009G338900 Gorai.005G173100 Gorai.004G274400 Gorai.003G100900 Gorai.012G145300 Gorai.006G096600 Gorai.001G106500 Gorai.005G198300
Gorai.010G169000 Gorai.010G166100 Gorai.013G126000 Gorai.007G010900 Gorai.007G240900 Gorai.013G165800 Gorai.009G193300 Gorai.008G063600 Gorai.009G009800 Gorai.006G037600 Gorai.006G229100 Gorai.004G131400 Gorai.009G135000 Gorai.005G252600 Gorai.008G127400 Gorai.001G002100 Gorai.009G361900 Gorai.010G092800 Gorai.007G154000 Gorai.002G138200 Gorai.013G013500 Gorai.007G019400 Gorai.001G189600 Gorai.011G034900 Gorai.009G181500
Gorai.004G221800 Gorai.004G120300 Gorai.001G175800 Gorai.009G447800 Gorai.006G000100 Gorai.005G067400 Gorai.009G266400 Gorai.007G072100 Gorai.011G162200 Gorai.010G050900 Gorai.006G222400 Gorai.008G083100 Gorai.008G057600 Gorai.008G148100 Gorai.007G274200 Gorai.013G254300 Gorai.009G236000 Gorai.005G085700 Gorai.006G127500 Gorai.013G129500 Gorai.009G183100 Gorai.009G425700 Gorai.001G262800 Gorai.013G194500 Gorai.005G061300
Gorai.002G233000 Gorai.007G027700 Gorai.001G188300 Gorai.008G148800 Gorai.008G134000 Gorai.008G085100 Gorai.009G385500 Gorai.004G203800 Gorai.002G057600 Gorai.005G117300 Gorai.008G291700 Gorai.001G109300 Gorai.001G153000 Gorai.004G238300 Gorai.013G262000 Gorai.010G252200 Gorai.010G027700 Gorai.011G143900 Gorai.010G083000 Gorai.008G055800 Gorai.009G311600 Gorai.007G344700 Gorai.011G222600 Gorai.009G275900 Gorai.006G169700
Gorai.011G182900 Gorai.007G191300 Gorai.013G245000 Gorai.004G272500 Gorai.011G137500 Gorai.001G061600 Gorai.008G156600 Gorai.004G212600 Gorai.005G232800 Gorai.003G043100 Gorai.003G003700 Gorai.004G173900 Gorai.003G182200 Gorai.006G040200 Gorai.003G092800 Gorai.007G363900 Gorai.007G104400 Gorai.007G257100 Gorai.004G110400 Gorai.005G033000 Gorai.006G124300 Gorai.003G001400 Gorai.008G020400 Gorai.011G056600 Gorai.003G111400
Gorai.007G323700 Gorai.010G254900 Gorai.008G291300 Gorai.008G028300 Gorai.009G001200 Gorai.002G189700 Gorai.008G253700 Gorai.007G043400 Gorai.011G022100 Gorai.009G006600 Gorai.007G187400 Gorai.001G101500 Gorai.009G086200 Gorai.002G191800 Gorai.007G003100 Gorai.010G185700 Gorai.008G169400 Gorai.001G252500 Gorai.009G408800 Gorai.003G079400 Gorai.001G225300 Gorai.008G085900 Gorai.012G066400 Gorai.011G267200 Gorai.011G266000
Gorai.007G030200 Gorai.010G117100 Gorai.004G073800 Gorai.004G041300 Gorai.004G273500 Gorai.008G074900 Gorai.001G244500 Gorai.010G165800 Gorai.004G178800 Gorai.009G339400 Gorai.004G278600 Gorai.011G000600 Gorai.013G031000 Gorai.001G080900 Gorai.011G275200 Gorai.011G155900 Gorai.007G223100 Gorai.004G189000 Gorai.013G271900 Gorai.009G092800 Gorai.002G181000 Gorai.007G037300 Gorai.001G069500 Gorai.001G258900 Gorai.006G130400
Gorai.011G057100 Gorai.007G091900 Gorai.007G169000 Gorai.006G207700 Gorai.011G090000 Gorai.013G075600 Gorai.007G069000 Gorai.004G114700 Gorai.009G045100 Gorai.010G052900 Gorai.002G202700 Gorai.007G342100 Gorai.008G181900 Gorai.006G010100 Gorai.008G147900 Gorai.007G340900 Gorai.010G205600 Gorai.007G349900 Gorai.001G249100 Gorai.007G149600 Gorai.013G026500 Gorai.006G021000 Gorai.009G383800 Gorai.012G106200 Gorai.009G058200
Gorai.009G374700 Gorai.005G248000 Gorai.005G078200 Gorai.012G002400 Gorai.008G284600 Gorai.007G003800 Gorai.013G078600 Gorai.007G103700 Gorai.011G143200 Gorai.007G055100 Gorai.009G065500 Gorai.008G215800 Gorai.011G006500 Gorai.010G108600 Gorai.002G015000 Gorai.002G018800 Gorai.012G172400 Gorai.007G346400 Gorai.002G060900 Gorai.007G295400 Gorai.010G072300 Gorai.006G167900 Gorai.007G324800 Gorai.008G140300 Gorai.009G199200
Gorai.007G166100 Gorai.001G254700 Gorai.007G143900 Gorai.003G073600 Gorai.004G046200 Gorai.012G037400 Gorai.007G209700 Gorai.009G436900 Gorai.001G089400 Gorai.001G271200 Gorai.012G067400 Gorai.002G219800 Gorai.013G001600 Gorai.004G177400 Gorai.001G160800 Gorai.008G293000 Gorai.003G052300 Gorai.002G110200 Gorai.012G013500 Gorai.008G012100 Gorai.012G055300 Gorai.003G161300 Gorai.013G011800 Gorai.006G166800 Gorai.001G184600
Gorai.007G159900 Gorai.009G138300 Gorai.006G202000 Gorai.009G209000 Gorai.009G148700 Gorai.007G167800 Gorai.006G227800 Gorai.012G055100 Gorai.003G076000 Gorai.011G025200 Gorai.008G131100 Gorai.013G126300 Gorai.003G184300 Gorai.005G070800 Gorai.001G131400 Gorai.006G175300 Gorai.002G042300 Gorai.001G068400 Gorai.001G040800 Gorai.012G005900 Gorai.007G333600 Gorai.001G175000 Gorai.012G047500 Gorai.011G099200 Gorai.009G278200
Gorai.004G275700 Gorai.005G235800 Gorai.007G293600 Gorai.003G123700 Gorai.008G196100 Gorai.003G074900 Gorai.002G008200 Gorai.004G234000 Gorai.007G184400 Gorai.009G045400 Gorai.002G264300 Gorai.004G002700 Gorai.005G201800 Gorai.004G207200 Gorai.002G091900 Gorai.010G216100 Gorai.005G005100 Gorai.013G208600 Gorai.004G111300 Gorai.013G012900 Gorai.005G194000 Gorai.005G016600 Gorai.001G060700 Gorai.010G161700 Gorai.009G280600
Gorai.007G143500 Gorai.006G056700 Gorai.013G145200 Gorai.008G229200 Gorai.007G130500 Gorai.009G096800 Gorai.002G214400 Gorai.009G429000 Gorai.013G084500 Gorai.008G114900 Gorai.011G277600 Gorai.004G156700 Gorai.013G181200 Gorai.007G107500 Gorai.011G111800 Gorai.011G242000 Gorai.010G003600 Gorai.009G141500 Gorai.009G027300 Gorai.006G148100 Gorai.008G104600 Gorai.009G232200 Gorai.012G012600 Gorai.002G226300 Gorai.004G102200
Gorai.004G136600 Gorai.012G133000 Gorai.013G104100 Gorai.013G257800 Gorai.007G282200 Gorai.001G002000 Gorai.008G003900 Gorai.001G069200 Gorai.012G082900 Gorai.009G350900 Gorai.008G131200 Gorai.011G101800 Gorai.004G076500 Gorai.007G162100 Gorai.009G360000 Gorai.009G157900 Gorai.011G036000 Gorai.006G094500 Gorai.012G070000 Gorai.001G165700 Gorai.004G196400 Gorai.012G102400 Gorai.007G064500 Gorai.003G146700 Gorai.N010900
Gorai.004G120400 Gorai.005G078000 Gorai.004G107200 Gorai.001G224200 Gorai.008G072500 Gorai.005G007000 Gorai.005G177200 Gorai.013G251600 Gorai.008G000500 Gorai.001G010900 Gorai.011G030400 Gorai.010G070300 Gorai.001G037500 Gorai.002G176900 Gorai.007G279300 Gorai.008G009900 Gorai.009G404600 Gorai.002G103500 Gorai.008G144300 Gorai.001G066300 Gorai.009G332400 Gorai.013G215200 Gorai.008G187700 Gorai.007G364100 Gorai.003G181200
Gorai.003G052400 Gorai.009G180100 Gorai.007G085000 Gorai.001G188600 Gorai.008G203600 Gorai.006G125000 Gorai.002G073500 Gorai.006G223200 Gorai.006G161800 Gorai.009G221300 Gorai.007G010100 Gorai.009G432000 Gorai.006G019200 Gorai.008G141800 Gorai.004G285200 Gorai.007G158400 Gorai.004G246900 Gorai.012G171700 Gorai.005G125100 Gorai.009G405700 Gorai.002G237700 Gorai.001G073300 Gorai.005G097400 Gorai.004G123400 Gorai.011G059300
Gorai.009G368200 Gorai.006G033300 Gorai.004G213000 Gorai.002G175900 Gorai.003G082300 Gorai.006G018300 Gorai.009G251300 Gorai.008G067700 Gorai.001G181000 Gorai.013G169400 Gorai.004G087800 Gorai.007G307400 Gorai.013G011500 Gorai.003G136300 Gorai.012G122100 Gorai.002G178100 Gorai.008G106600 Gorai.011G236200 Gorai.004G120000 Gorai.005G265500 Gorai.012G077200 Gorai.007G105500 Gorai.013G135600 Gorai.012G040900 Gorai.001G127900
Gorai.001G100400 Gorai.005G197700 Gorai.N028200 Gorai.009G117600 Gorai.009G321500 Gorai.009G172600 Gorai.007G215800 Gorai.013G077500 Gorai.002G174600 Gorai.006G263100 Gorai.001G086500 Gorai.004G287900 Gorai.012G174600 Gorai.007G253500 Gorai.002G198600 Gorai.001G128100 Gorai.008G236400 Gorai.004G250400 Gorai.005G093000 Gorai.009G389100 Gorai.008G231200 Gorai.009G214600 Gorai.007G367900 Gorai.007G352500 Gorai.010G210600
Gorai.008G266500 Gorai.007G370300 Gorai.003G122900 Gorai.008G262400 Gorai.005G077500 Gorai.013G200700 Gorai.011G213100 Gorai.001G115200 Gorai.007G296000 Gorai.008G290000 Gorai.009G244100 Gorai.003G015200 Gorai.004G087600 Gorai.008G155900 Gorai.004G005700 Gorai.010G206700 Gorai.003G161400 Gorai.013G268000 Gorai.010G237500 Gorai.005G097500 Gorai.009G448200 Gorai.005G018900 Gorai.010G011000 Gorai.004G219700 Gorai.007G301400
Gorai.009G365600 Gorai.003G135000 Gorai.006G173700 Gorai.009G317000 Gorai.011G097700 Gorai.004G165900 Gorai.011G133800 Gorai.012G107400 Gorai.N006200 Gorai.004G032500 Gorai.007G044900 Gorai.011G061700 Gorai.012G167400 Gorai.008G245000 Gorai.008G161200 Gorai.007G313000 Gorai.006G239000 Gorai.009G073700 Gorai.009G038800 Gorai.006G094400 Gorai.013G179900 Gorai.002G020200 Gorai.008G190500 Gorai.007G049000 Gorai.008G183200
Gorai.007G224900 Gorai.013G099000 Gorai.013G130100 Gorai.011G244300 Gorai.010G247700 Gorai.007G376700 Gorai.003G143900 Gorai.001G248800 Gorai.007G062300 Gorai.004G051100 Gorai.009G200200 Gorai.009G310300 Gorai.013G155300 Gorai.011G037800 Gorai.005G029400 Gorai.009G148100 Gorai.010G251600 Gorai.004G031100 Gorai.009G066300 Gorai.001G008300 Gorai.007G143400 Gorai.010G187900 Gorai.004G268400 Gorai.006G182900 Gorai.009G221800
Gorai.006G060000 Gorai.008G285300 Gorai.003G117200 Gorai.011G099800 Gorai.010G007500 Gorai.010G072500 Gorai.009G279400 Gorai.008G113500 Gorai.004G186800 Gorai.008G243600 Gorai.002G176700 Gorai.003G150400 Gorai.007G019100 Gorai.009G005600 Gorai.002G086600 Gorai.005G175000 Gorai.004G129200 Gorai.006G239100 Gorai.004G249900 Gorai.003G079300 Gorai.010G229800 Gorai.013G227700 Gorai.011G287800 Gorai.007G379700 Gorai.008G011900
Gorai.012G117900 Gorai.004G014400 Gorai.013G154700 Gorai.009G232100 Gorai.006G005500 Gorai.004G047700 Gorai.007G357600 Gorai.012G121400 Gorai.007G378300 Gorai.005G236200 Gorai.007G054800 Gorai.009G122900 Gorai.010G000300 Gorai.010G168900 Gorai.011G286400 Gorai.013G072900 Gorai.002G038100 Gorai.008G189800 Gorai.013G107800 Gorai.009G416600 Gorai.001G179100 Gorai.011G245100 Gorai.011G089900 Gorai.011G022800 Gorai.004G037600
Gorai.008G174000 Gorai.004G244300 Gorai.004G263900 Gorai.001G081200 Gorai.001G270200 Gorai.012G105400 Gorai.009G020300 Gorai.003G127600 Gorai.006G102300 Gorai.012G008400 Gorai.011G046000 Gorai.004G279800 Gorai.006G164400 Gorai.012G009500 Gorai.006G183600 Gorai.009G227100 Gorai.013G099300 Gorai.013G022300 Gorai.004G048800 Gorai.001G186400 Gorai.003G090000 Gorai.010G149500 Gorai.011G099100 Gorai.011G198100 Gorai.006G095000
Gorai.008G189000 Gorai.008G283800 Gorai.004G075700 Gorai.007G186000 Gorai.002G267300 Gorai.001G090900 Gorai.002G187600 Gorai.003G106400 Gorai.005G198000 Gorai.009G236800 Gorai.001G107400 Gorai.011G098500 Gorai.011G258100 Gorai.003G034100 Gorai.008G109000 Gorai.008G148300 Gorai.002G208200 Gorai.009G292100 Gorai.001G248700 Gorai.004G087100 Gorai.002G109900 Gorai.004G010300 Gorai.003G138400 Gorai.009G184000 Gorai.007G122100
Gorai.013G135700 Gorai.012G124300 Gorai.011G081800 Gorai.009G088800 Gorai.009G048900 Gorai.013G217500 Gorai.008G140600 Gorai.011G026900 Gorai.011G021700 Gorai.008G287200 Gorai.008G218100 Gorai.002G181700 Gorai.005G021100 Gorai.013G042900 Gorai.013G244800 Gorai.004G186300 Gorai.009G062300 Gorai.013G240300 Gorai.004G205700 Gorai.006G007400 Gorai.012G072500 Gorai.008G081300 Gorai.003G187000 Gorai.007G215500 Gorai.013G213500
Gorai.004G189200 Gorai.011G275400 Gorai.009G049100 Gorai.011G242500 Gorai.013G023500 Gorai.005G169200 Gorai.013G211900 Gorai.006G141400 Gorai.013G196800 Gorai.001G234000 Gorai.013G234900 Gorai.007G171000 Gorai.004G131000 Gorai.003G068800 Gorai.009G342200 Gorai.006G253100 Gorai.005G069900 Gorai.007G228700 Gorai.010G143600 Gorai.009G421600 Gorai.013G100500 Gorai.008G203500 Gorai.002G094400 Gorai.004G217000 Gorai.005G156300
Gorai.003G145800 Gorai.007G064600 Gorai.006G175100 Gorai.009G020400 Gorai.002G181200 Gorai.007G157700 Gorai.001G168100 Gorai.003G134700 Gorai.011G261100 Gorai.002G260900 Gorai.009G270500 Gorai.009G056200 Gorai.002G163700 Gorai.009G143700 Gorai.013G134600 Gorai.007G301500 Gorai.010G220500 Gorai.004G270100 Gorai.011G248600 Gorai.012G148900 Gorai.001G150800 Gorai.011G059500 Gorai.011G080400 Gorai.011G250300 Gorai.004G113500
Gorai.006G166200 Gorai.005G185300 Gorai.013G234600 Gorai.011G197700 Gorai.002G245800 Gorai.004G223000 Gorai.007G356100 Gorai.009G384900 Gorai.004G220000 Gorai.002G105800 Gorai.008G197100 Gorai.005G258200 Gorai.004G263700 Gorai.002G053200 Gorai.011G080300 Gorai.005G269300 Gorai.011G187500 Gorai.011G154300 Gorai.010G176200 Gorai.003G009100 Gorai.011G108200 Gorai.009G350400 Gorai.005G043900 Gorai.007G019600 Gorai.008G151900
Gorai.007G298500 Gorai.001G140000 Gorai.013G191600 Gorai.003G060200 Gorai.002G129500 Gorai.009G094000 Gorai.012G174800 Gorai.010G019800 Gorai.004G070400 Gorai.012G034700 Gorai.007G067700 Gorai.003G069100 Gorai.013G107100 Gorai.012G032700 Gorai.007G171900 Gorai.009G102900 Gorai.006G030200 Gorai.004G118200 Gorai.011G280700 Gorai.011G163100 Gorai.001G205500 Gorai.003G170100 Gorai.008G119600 Gorai.002G002500 Gorai.012G126100
Gorai.001G118900 Gorai.005G132900 Gorai.013G051100 Gorai.009G343600 Gorai.011G148300 Gorai.013G270400 Gorai.012G031700 Gorai.004G127400 Gorai.006G126300 Gorai.008G268700 Gorai.009G245100 Gorai.009G175400 Gorai.005G245700 Gorai.013G005600 Gorai.007G273200 Gorai.011G223100 Gorai.009G153700 Gorai.010G252500 Gorai.013G185700 Gorai.007G128200 Gorai.006G118700 Gorai.006G091000 Gorai.005G267300 Gorai.003G053500 Gorai.002G037500
Gorai.011G077700 Gorai.013G074100 Gorai.006G153600 Gorai.009G010700 Gorai.006G018200 Gorai.005G031600 Gorai.009G310900 Gorai.009G083600 Gorai.004G036200 Gorai.N024700 Gorai.005G071100 Gorai.007G366100 Gorai.013G193200 Gorai.011G231000 Gorai.008G067300 Gorai.007G269400 Gorai.007G179600 Gorai.006G176100 Gorai.010G003400 Gorai.006G111900 Gorai.011G160300 Gorai.009G153800 Gorai.003G144200 Gorai.013G270600 Gorai.007G109900
Gorai.005G130300 Gorai.001G162500 Gorai.001G072000 Gorai.007G245700 Gorai.008G051400 Gorai.002G256500 Gorai.004G115000 Gorai.007G244500 Gorai.010G160000 Gorai.012G021000 Gorai.009G386700 Gorai.007G280900 Gorai.004G034600 Gorai.005G009400 Gorai.008G064400 Gorai.004G197000 Gorai.003G010700 Gorai.010G165100 Gorai.009G253600 Gorai.008G190600 Gorai.010G171700 Gorai.006G061100 Gorai.004G129300 Gorai.009G397000 Gorai.001G240100
Gorai.011G203900 Gorai.002G231700 Gorai.009G082800 Gorai.005G138500 Gorai.011G033400 Gorai.008G228100 Gorai.013G104000 Gorai.011G037300 Gorai.011G112300 Gorai.010G128600 Gorai.013G142600 Gorai.006G140000 Gorai.007G056900 Gorai.004G145700 Gorai.001G171000 Gorai.007G053800 Gorai.011G219900 Gorai.011G213800 Gorai.007G012800 Gorai.006G143300 Gorai.002G117300 Gorai.013G089900 Gorai.006G198400 Gorai.006G020300 Gorai.012G103300
Gorai.009G141800 Gorai.009G130200 Gorai.008G291800 Gorai.007G275300 Gorai.011G142600 Gorai.012G112800 Gorai.006G221000 Gorai.009G368800 Gorai.009G100400 Gorai.007G081200 Gorai.009G225900 Gorai.006G112400 Gorai.002G178800 Gorai.003G012700 Gorai.013G154600 Gorai.001G119100 Gorai.005G026300 Gorai.013G156300 Gorai.005G004700 Gorai.013G169900 Gorai.010G253800 Gorai.004G096800 Gorai.007G112500 Gorai.009G168800 Gorai.004G233500
Gorai.004G113400 Gorai.005G113800 Gorai.009G341100 Gorai.008G156100 Gorai.008G091300 Gorai.011G169900 Gorai.012G052400 Gorai.011G070500 Gorai.001G201000 Gorai.009G122800 Gorai.012G046600 Gorai.003G046300 Gorai.011G047000 Gorai.001G221800 Gorai.012G040400 Gorai.001G063400 Gorai.010G105500 Gorai.006G109500 Gorai.N004300 Gorai.011G190000 Gorai.004G048200 Gorai.013G082900 Gorai.004G233400 Gorai.010G166900 Gorai.006G051500
Gorai.001G097800 Gorai.005G225700 Gorai.007G182800 Gorai.008G238000 Gorai.001G264500 Gorai.006G155200 Gorai.009G327500 Gorai.007G079200 Gorai.005G142000 Gorai.010G005500 Gorai.012G068700 Gorai.002G145300 Gorai.010G106600 Gorai.010G031000 Gorai.006G136800 Gorai.012G100000 Gorai.010G250700 Gorai.010G231600 Gorai.007G198200 Gorai.013G009600 Gorai.009G246900 Gorai.008G010600 Gorai.009G123900 Gorai.007G052100 Gorai.008G253600
Gorai.004G157700 Gorai.005G198600 Gorai.003G079500 Gorai.007G308700 Gorai.010G216700 Gorai.012G068900 Gorai.002G133600 Gorai.007G337200 Gorai.008G120800 Gorai.011G062100 Gorai.N005900 Gorai.008G021400 Gorai.004G050000 Gorai.007G067400 Gorai.012G100300 Gorai.008G289800 Gorai.002G153900 Gorai.010G066400 Gorai.007G055900 Gorai.007G377900 Gorai.006G198900 Gorai.005G051400 Gorai.012G016500 Gorai.004G215600 Gorai.008G076800
Gorai.008G134600 Gorai.001G083800 Gorai.009G087200 Gorai.005G146000 Gorai.005G046300 Gorai.009G292700 Gorai.006G194600 Gorai.008G082100 Gorai.003G133200 Gorai.006G142300 Gorai.003G176000 Gorai.011G035500 Gorai.007G269300 Gorai.009G262400 Gorai.008G224200 Gorai.003G103600 Gorai.012G140600 Gorai.007G135600 Gorai.008G191400 Gorai.007G120400 Gorai.008G050600 Gorai.006G235200 Gorai.005G108100 Gorai.012G007600 Gorai.003G120300
Gorai.001G004000 Gorai.009G225300 Gorai.012G058400 Gorai.001G138600 Gorai.009G304500 Gorai.001G159300 Gorai.002G148700 Gorai.011G023500 Gorai.009G162800 Gorai.002G007900 Gorai.009G435300 Gorai.001G210600 Gorai.010G065200 Gorai.008G203900 Gorai.004G182600 Gorai.008G118000 Gorai.006G196800 Gorai.013G171300 Gorai.003G186800 Gorai.012G025800 Gorai.011G101600 Gorai.009G043700 Gorai.007G043700 Gorai.006G023700 Gorai.008G038200
Gorai.010G144100 Gorai.006G033800 Gorai.011G012100 Gorai.012G061200 Gorai.012G050800 Gorai.007G048000 Gorai.002G257200 Gorai.001G011000 Gorai.013G222900 Gorai.002G077200 Gorai.011G276700 Gorai.002G171100 Gorai.001G239500 Gorai.002G120800 Gorai.005G009900 Gorai.002G157100 Gorai.001G175500 Gorai.001G006100 Gorai.009G454100 Gorai.005G029300 Gorai.007G129300 Gorai.006G249900 Gorai.001G095900 Gorai.010G134500 Gorai.013G063500
Gorai.005G032000 Gorai.001G259200 Gorai.006G212500 Gorai.006G057800 Gorai.012G010200 Gorai.002G023200 Gorai.008G196000 Gorai.006G021200 Gorai.013G179700 Gorai.006G038900 Gorai.009G125100 Gorai.004G059900 Gorai.005G010900 Gorai.008G048100 Gorai.007G333200 Gorai.005G036900 Gorai.002G004600 Gorai.012G136100 Gorai.006G253300 Gorai.001G227900 Gorai.008G102300 Gorai.013G178500 Gorai.012G000100 Gorai.010G111900 Gorai.005G067200
Gorai.005G260000 Gorai.010G215300 Gorai.010G102700 Gorai.009G022100 Gorai.013G017800 Gorai.007G247100 Gorai.002G073100 Gorai.005G218500 Gorai.007G144500 Gorai.009G113600 Gorai.004G143400 Gorai.013G136500 Gorai.007G217800 Gorai.013G213100 Gorai.005G124600 Gorai.009G012200 Gorai.005G075100 Gorai.003G100300 Gorai.008G038400 Gorai.003G072600 Gorai.007G184200 Gorai.009G433700 Gorai.013G030400 Gorai.011G163000 Gorai.002G031400
